MapMan bin: Protein translocation > nucleus > nucleocytoplasmic transport > nuclear pore complex (NPC) > linker subcomplex > scaffold nucleoporin (NUP93)
Species: Elaeis guineensis
Database: MapMan bin assignment (PLAZA 5.0)
Identifier: 23.5.1.1.3.1
Parent bin: Protein translocation > nucleus > nucleocytoplasmic transport > nuclear pore complex (NPC) > linker subcomplex

Genes assigned to this bin (1):
- p5.00_sc00021_p0025
